Organism: Caulifigura coniformis. Proteins placed by automatic annotation (unreviewed entries).

Member: triose-phosphate isomerase (EC 5.3.1.1). Genes: tpiA (Pan44_14320, A0A517SBB3)
  D-glyceraldehyde 3-phosphate = dihydroxyacetone phosphate [RHEA:18585]
Member: phosphoenolpyruvate carboxykinase (ATP) (EC 4.1.1.49). Genes: pckA (Pan44_29950, A0A517SFQ3)
  oxaloacetate + ATP = phosphoenolpyruvate + ADP + CO2 [RHEA:18617]
Member: pyruvate carboxylase (EC 6.4.1.1). Genes: cfiB (Pan44_37800, A0A517SHY6)
  hydrogencarbonate + pyruvate + ATP = oxaloacetate + ADP + phosphate + H(+) [RHEA:20844]

Pathway: gluconeogenesis (carbohydrate biosynthesis) in Caulifigura coniformis.
